One subsystem of EMBL GEMs Lactobacillus rossiae DSM 15814, a genome-scale metabolic model of Lactobacillus rossiae DSM 15814: 3 reactions and 2 genes.
The model file names no subsystems; reactions are grouped by the subsystem or pathway that their identifiers have in BiGG, VMH, KEGG or MetaCyc, so a group may be only a fragment of its pathway.

reaction | equation | compartment | EC | gene rule | PMID
Uroporphyrinogen methyltransferase | 2 S-Adenosyl-L-methionine + Uroporphyrinogen III -> 2 S-Adenosyl-L-homocysteine + 2 H+ + Dihydrosirohydrochlorin | cytosol | 2.1.1.107 | WP_017262890.1 | -
Sirohydrochlorin dehydrogenase  NAD | Nicotinamide adenine dinucleotide + Dihydrosirohydrochlorin -> H+ + Nicotinamide adenine dinucleotide - reduced + Sirohydrochlorin | cytosol | 1.3.1.76 | WP_081495897.1 | -
Sirohydrochlorin ferrochetalase | Fe2+ + Sirohydrochlorin -> 2 H+ + Siroheme | cytosol | 4.99.1.4 | - | -

Genes: WP_081495897.1, WP_017262890.1

Subsystem: Coenzymes and prosthetic groups